Glycerolipid metabolism - Halolamina sp. CBA1230
KEGG pathway haln00561
Organism: Halolamina sp. CBA1230 (Prokaryotes > Archaea > Methanobacteriota > Halolamina)
The steps and any description are KEGG's general ones. This genome's genes are matched to them by orthology.
Only part of this genome's gene assignments is listed here.
Class: Metabolism > Lipid metabolism

Reactions:
- D-Glyceraldehyde <=> D-Glycerate. D-Glyceraldehyde + NAD+ + H2O <=> D-Glycerate + NADH + H+ (R01752, EC 1.2.1.3). Catalysed by aldehyde dehydrogenase (NAD+): B4589_000995, B4589_002370.
- D-Glycerate => 2-Phospho-D-glycerate. D-Glycerate + ATP <=> 2-Phospho-D-glycerate + ADP (R08572, EC 2.7.1.165). Catalysed by glycerate 2-kinase: B4589_003900.
